One subsystem of Gut microbiome atlas model msp_0433, a genome-scale metabolic model of unclassified Lachnospiraceae (metagenomic species pangenome msp_0433): 3 reactions.
The model file names no subsystems; reactions are grouped by the subsystem or pathway that their identifiers have in BiGG, VMH, KEGG or MetaCyc, so a group may be only a fragment of its pathway.

1. octanoyl-[acp]:protein N6-octanoyltransferase, EC 2.3.1.181
   Octanoyl-ACP + Apoprotein => H+ + ACP + Protein N6-(octanoyl)lysine  (cytosol)

2. ATP:lipoate adenylyltransferase, EC 2.7.7.63
   ATP + H+ + Lipoate <=> PPi + Lipoyl-AMP  (cytosol)

3. rxn07585, EC 2.7.7.63
   Lipoyl-AMP + Apoprotein => AMP + H+ + Protein N6-(lipoyl)lysine  (cytosol)

Subsystem: Lipoic acid metabolism